Carbapenem biosynthesis - Bacillus licheniformis ATCC 14580
KEGG pathway bli00332
Organism: Bacillus licheniformis ATCC 14580 (Prokaryotes > Bacteria > Bacilli > Bacillus)
Genes are placed on KEGG's reference pathway by orthology. The organism may not use every step.
Class: Metabolism > Biosynthesis of other secondary metabolites

Carbapenems are broad-spectrum beta-lactam antibiotics, which are often considered as the antibiotics of last resort. A naturally occurring carbapenem, thienamycin, was first discovered in Streptomyces cattleya. This diagram shows how a simple carbapenem, carbapenem-3-carboxylate, is synthesized from malonyl-CoA and pyrroline-5-carboxylate. For structurally complex carbapenems, such as thienamycin, olivanic acid, epi-thienamycin and carbapenems of the OA-6129 group, uncertainty remains about the mechanism and timing for the inversion of the C-5 carbapenam bridgehead, the desaturation of the C-2/C-3 bond and the attachment of the C-2 and C-6 side chains.

Reactions:
L-Glutamate => L-Glutamyl 5-phosphate. ATP + L-Glutamate <=> ADP + L-Glutamyl 5-phosphate (R00239, EC 2.7.2.11). Catalysed by glutamate 5-kinase: proB (BL03752), proJ (BL01983).
L-Glutamyl 5-phosphate => L-Glutamate 5-semialdehyde. L-Glutamate 5-semialdehyde + Orthophosphate + NADP+ <=> L-Glutamyl 5-phosphate + NADPH + H+ (R03313, EC 1.2.1.41). Catalysed by glutamate-5-semialdehyde dehydrogenase: proA (BL03751), proAA (BL01984).

Compounds on the reference map, across all species:
CoA; L-Glutamate; Malonyl-CoA; L-Cysteine; L-Proline; Pantetheine; Pantetheine 4'-phosphate; L-Glutamate 5-semialdehyde; L-Glutamyl 5-phosphate; (S)-1-Pyrroline-5-carboxylate; Thienamycin; (5R)-Carbapen-2-em-3-carboxylate; Epithienamycin E; (2S,5S)-trans-Carboxymethylproline; (3S,5S)-Carbapenam-3-carboxylic acid; 8-Dehydroxythienamycin; Northienamycin; OA-6129 B1; OA-6129 B2; N-Acetylthienamycin; Epithienamycin F; OA-6129 A; OA-6129 C; MM 4550; Deacetylepithienamycin F; C20817; C20818; C20819; 2,3-Dihydrothienamycin; C20821; C20822; C20823

Related pathways:
Arginine and proline metabolism
